Lipoprotein biosynthesis (diacylglyceryl transfer) in Formicincola oecophyllae

Class: Protein modification. Proteins placed by automatic annotation (unreviewed entries).

Member: phosphatidylglycerol--prolipoprotein diacylglyceryl transferase (EC 2.5.1.145). Genes: lgt (E3E12_03880, A0A4Y6U7T7)
  L-cysteinyl-[prolipoprotein] + a 1,2-diacyl-sn-glycero-3-phospho-(1'-sn-glycerol) = an S-1,2-diacyl-sn-glyceryl-L-cysteinyl-[prolipoprotein] + sn-glycerol 1-phosphate + H(+) [RHEA:56712]
